Pathway: Amino sugar and nucleotide sugar metabolism - Streptomyces pratensis
KEGG pathway sfa00520
Organism: Streptomyces pratensis (Prokaryotes > Bacteria > Actinomycetota > Streptomyces)
Projected from a reference pathway through KEGG orthologs, so not all of it need apply to this organism.
Class: Metabolism > Glycan biosynthesis and metabolism

UDP-MurNAc biosynthesis, Fru-6P => UDP-MurNAc (module M00995, complete in this genome):
Step 1: D-Fructose 6-phosphate => D-Glucosamine 6-phosphate. L-Glutamine + D-Fructose 6-phosphate <=> L-Glutamate + D-Glucosamine 6-phosphate (R00768, EC 2.6.1.16). Catalysed by glutamine---fructose-6-phosphate transaminase (isomerizing): Sfla_2483, Sfla_4102.
Step 2: D-Glucosamine 6-phosphate <=> alpha-D-Glucosamine 1-phosphate. alpha-D-Glucosamine 1-phosphate <=> D-Glucosamine 6-phosphate (R02060, EC 5.4.2.10). Catalysed by phosphoglucosamine mutase: Sfla_2488.
Step 3: alpha-D-Glucosamine 1-phosphate => N-Acetyl-alpha-D-glucosamine 1-phosphate. Acetyl-CoA + alpha-D-Glucosamine 1-phosphate <=> CoA + N-Acetyl-alpha-D-glucosamine 1-phosphate (R05332, EC 2.3.1.157). Catalysed by bifunctional UDP-N-acetylglucosamine pyrophosphorylase / glucosamine-1-phosphate N-acetyltransferase: Sfla_3775.
Step 4: N-Acetyl-alpha-D-glucosamine 1-phosphate => UDP-N-acetyl-alpha-D-glucosamine. UTP + N-Acetyl-alpha-D-glucosamine 1-phosphate <=> Diphosphate + UDP-N-acetyl-alpha-D-glucosamine (R00416, EC 2.7.7.23). Catalysed by bifunctional UDP-N-acetylglucosamine pyrophosphorylase / glucosamine-1-phosphate N-acetyltransferase: Sfla_3775.
Step 5: UDP-N-acetyl-alpha-D-glucosamine => UDP-N-acetyl-3-(1-carboxyvinyl)-D-glucosamine. Phosphoenolpyruvate + UDP-N-acetyl-alpha-D-glucosamine <=> UDP-N-acetyl-3-(1-carboxyvinyl)-D-glucosamine + Orthophosphate (R00660, EC 2.5.1.7). Catalysed by UDP-N-acetylglucosamine 1-carboxyvinyltransferase: Sfla_1254, Sfla_3945.
Step 6: UDP-N-acetyl-3-(1-carboxyvinyl)-D-glucosamine => UDP-N-acetylmuramate. UDP-N-acetylmuramate + NAD+ <=> UDP-N-acetyl-3-(1-carboxyvinyl)-D-glucosamine + NADH + H+ (R03191, EC 1.3.1.98). Catalysed by UDP-N-acetylmuramate dehydrogenase: Sfla_2544. Alternatively: UDP-N-acetylmuramate + NADP+ <=> UDP-N-acetyl-3-(1-carboxyvinyl)-D-glucosamine + NADPH + H+ (R03192, EC 1.3.1.98). Catalysed by UDP-N-acetylmuramate dehydrogenase: Sfla_2544.

UDP-Glc biosynthesis, Glc => UDP-Glc (module M00549, complete in this genome):
Step 1: alpha-D-Glucose => alpha-D-Glucose 6-phosphate. ATP + alpha-D-Glucose <=> ADP + alpha-D-Glucose 6-phosphate (R01786, EC 2.7.1.2). Catalysed by glucokinase: Sfla_4692, Sfla_2800, Sfla_5761, Sfla_1012, Sfla_1124. Alternatively: Polyphosphate + alpha-D-Glucose <=> Polyphosphate + alpha-D-Glucose 6-phosphate (R02189, EC 2.7.1.63). Catalysed by polyphosphate glucokinase: Sfla_2214.
Step 2: alpha-D-Glucose 6-phosphate <=> D-Glucose 1-phosphate. D-Glucose 1-phosphate <=> alpha-D-Glucose 6-phosphate (R00959, EC 5.4.2.2). Catalysed by phosphoglucomutase: Sfla_5973.
Step 3: D-Glucose 1-phosphate <=> UDP-glucose. UTP + D-Glucose 1-phosphate <=> Diphosphate + UDP-glucose (R00289, EC 2.7.7.9). Catalysed by UTP--glucose-1-phosphate uridylyltransferase: Sfla_3703.

GDP-Man biosynthesis, Fru-6P => GDP-Man (module M01000, complete in this genome):
Step 1: D-Fructose 6-phosphate <=> D-Mannose 6-phosphate. D-Mannose 6-phosphate <=> D-Fructose 6-phosphate (R00772, EC 5.3.1.8). Catalysed by mannose-6-phosphate isomerase: Sfla_3882.
Step 2: D-Mannose 6-phosphate <=> D-Mannose 1-phosphate (R01818, EC 5.4.2.8). Catalysed by phosphomannomutase: Sfla_3879, Sfla_2342; mannose-1-phosphate guanylyltransferase / phosphomannomutase: Sfla_5480.
Step 3: D-Mannose 1-phosphate <=> GDP-mannose. GTP + D-Mannose 1-phosphate <=> Diphosphate + GDP-mannose (R00885, EC 2.7.7.13). Catalysed by mannose-1-phosphate guanylyltransferase: Sfla_3868; mannose-1-phosphate guanylyltransferase / phosphomannomutase: Sfla_5480.

UDP-Gal biosynthesis, Gal => UDP-Gal (module M00554, complete in this genome):
Step 1: alpha-D-Galactose => alpha-D-Galactose 1-phosphate. ATP + alpha-D-Galactose <=> ADP + alpha-D-Galactose 1-phosphate (R01092, EC 2.7.1.6). Catalysed by galactokinase: Sfla_3762.
Step 2: alpha-D-Galactose 1-phosphate <=> UDP-alpha-D-galactose. UDP-glucose + alpha-D-Galactose 1-phosphate <=> D-Glucose 1-phosphate + UDP-alpha-D-galactose (R00955, EC 2.7.7.12). Catalysed by UDPglucose--hexose-1-phosphate uridylyltransferase: Sfla_3760.

Further reactions:
* UDP-glucose => UDP-glucuronate. UDP-glucose + H2O + 2 NAD+ <=> UDP-glucuronate + 2 NADH + 2 H+ (R00286, EC 1.1.1.22). Catalysed by UDPglucose 6-dehydrogenase: Sfla_3850.
* UDP-glucose <=> UDP-alpha-D-galactose (R00291, EC 5.1.3.2). Catalysed by UDP-glucose 4-epimerase: Sfla_3542, Sfla_3761, Sfla_4285, Sfla_0656.
* D-Glucosamine 6-phosphate => D-Fructose 6-phosphate. D-Glucosamine 6-phosphate + H2O <=> D-Fructose 6-phosphate + Ammonia (R00765, EC 3.5.99.6). Catalysed by glucosamine-6-phosphate deaminase: Sfla_2053.
* UDP-N-acetyl-alpha-D-glucosamine <=> UDP-N-acetyl-D-mannosamine (R00420, EC 5.1.3.14). Catalysed by UDP-N-acetylglucosamine 2-epimerase (non-hydrolysing): Sfla_4288.
* Chitin => N-Acetyl-D-glucosamine. Chitin + H2O <=> N-Acetyl-D-glucosamine + Chitin (R01206, EC 3.2.1.14). Catalysed by chitinase: Sfla_1949, Sfla_2201, Sfla_5444.
* N-Acetyl-D-mannosamine 6-phosphate <=> N-Acetyl-D-glucosamine 6-phosphate. N-Acetyl-D-glucosamine 6-phosphate <=> N-Acetyl-D-mannosamine 6-phosphate (R02087, EC 5.1.3.9). Catalysed by N-acylglucosamine-6-phosphate 2-epimerase: Sfla_1125.
* N-Acetyl-D-glucosamine 6-phosphate => D-Glucosamine 6-phosphate. N-Acetyl-D-glucosamine 6-phosphate + H2O <=> D-Glucosamine 6-phosphate + Acetate (R02059, EC 3.5.1.25). Catalysed by N-acetylglucosamine-6-phosphate deacetylase: Sfla_2801.
* N-Acetyl-D-glucosamine => N-Acetyl-D-glucosamine 6-phosphate. Protein N(pi)-phospho-L-histidine + N-Acetyl-D-glucosamine <=> Protein histidine + N-Acetyl-D-glucosamine 6-phosphate (R05199, EC 2.7.1.193). Catalysed by sugar PTS system EIIA component: Sfla_5478; N-acetylglucosamine PTS system EIICBA or EIICB component: Sfla_3991, Sfla_3990.
* Chitosan => D-Glucosaminide. Chitosan + H2O <=> D-Glucosaminide + Chitosan (R02833, EC 3.2.1.132). Catalysed by chitosanase: Sfla_1048, Sfla_1047.
* Chitin => Chitobiose. Chitin + H2O <=> Chitobiose + Chitin (R02334, EC 3.2.1.14). Catalysed by chitinase: Sfla_1949, Sfla_2201, Sfla_5444.
* Chitobiose => N-Acetyl-D-glucosamine. Chitobiose + H2O <=> 2 N-Acetyl-D-glucosamine (R00022, EC 3.2.1.52). Catalysed by beta-N-acetylhexosaminidase: Sfla_2054, Sfla_4148; hexosaminidase: Sfla_2388, Sfla_3951, Sfla_1061.
* N-Acetylmuramic acid 6-phosphate <=> N-Acetyl-D-glucosamine 6-phosphate. (R)-Lactate + N-Acetyl-D-glucosamine 6-phosphate <=> N-Acetylmuramic acid 6-phosphate + H2O (R08555, EC 4.2.1.126). Catalysed by N-acetylmuramic acid 6-phosphate etherase: Sfla_2774.
* N-Acetylmuramate => N-Acetylmuramic acid 6-phosphate. N-Acetylmuramate + Protein N(pi)-phospho-L-histidine <=> N-Acetylmuramic acid 6-phosphate + Protein histidine (R08559, EC 2.7.1.192). Catalysed by sugar PTS system EIIA component: Sfla_5478.
* alpha-D-Glucose 6-phosphate <=> beta-D-Fructose 6-phosphate (R02740, EC 5.3.1.9). Catalysed by glucose-6-phosphate isomerase: Sfla_4884.
* alpha-D-Glucose 6-phosphate <=> D-Fructose 6-phosphate (R13199, EC 5.3.1.9). Catalysed by glucose-6-phosphate isomerase: Sfla_4884.
* 1,4-beta-D-Xylan => D-Xylose. D-Xylose + 1,4-beta-D-Xylan <=> 1,4-beta-D-Xylan + H2O (R01433, EC 3.2.1.37). Catalysed by xylan 1,4-beta-xylosidase: Sfla_0360.
* Arabinan => L-Arabinose. Arabinan + H2O <=> Arabinan + L-Arabinose (R01762, EC 3.2.1.55). Catalysed by alpha-L-arabinofuranosidase: Sfla_4415.
* GDP-L-fucose <=> GDP-4-dehydro-6-deoxy-D-mannose. GDP-L-fucose + NADP+ <=> GDP-4-dehydro-6-deoxy-D-mannose + NADPH + H+ (R05692, EC 1.1.1.271). Catalysed by GDP-L-fucose synthase: Sfla_1353.
* D-Fructose => D-Fructose 6-phosphate. ATP + D-Fructose <=> ADP + D-Fructose 6-phosphate (R00760, EC 2.7.1.4). Catalysed by fructokinase: Sfla_5924, Sfla_5879.
* D-Glucose => alpha-D-Glucose 6-phosphate. Protein N(pi)-phospho-L-histidine + D-Glucose <=> Protein histidine + alpha-D-Glucose 6-phosphate (R02738, EC 2.7.1.199). Catalysed by sugar PTS system EIIA component: Sfla_5478; maltose/glucose PTS system EIICB component: Sfla_5687.

Other genes on the map:
* Sfla_2375: N-acetylneuraminate synthase [K01654; EC 2.5.1.56]
* Sfla_2452: nucleotide sugar dehydrogenase [K13015; EC 1.1.1.136]
* Sfla_4290: putative acetyltransferase [K13018; EC 2.3.1.201]
* Sfla_1354: GDP-mannose 4,6-dehydratase [K01711; EC 4.2.1.47]

Modules complete in this genome:
* UDP-Glc biosynthesis, Glc => UDP-Glc (M00549)
* UDP-Gal biosynthesis, Gal => UDP-Gal (M00554)
* UDP-GlcNAc biosynthesis, prokaryotes, Fru-6P => UDP-GlcNAc (M00909)
* UDP-MurNAc biosynthesis, Fru-6P => UDP-MurNAc (M00995)
* GDP-Man biosynthesis, Fru-6P => GDP-Man (M01000)
